Inorganic Ion Transport and Metabolism in Leptolinea tardivitalis YMTK 2
Subsystem of EMBL GEMs Leptolinea tardivitalis YMTK 2, a genome-scale metabolic model of Leptolinea tardivitalis YMTK 2. It holds 22 reactions and 14 genes.
The model file names no subsystems; reactions are grouped by the subsystem or pathway that their identifiers have in BiGG, VMH, KEGG or MetaCyc, so a group may be only a fragment of its pathway.

reaction | equation | compartment | EC | gene rule | PMID
Calcium (Ca+2) transport out via proton antiport (periplasm) | Calcium [cytosol] + H+ [periplasm] => H+ [cytosol] + Calcium [periplasm] | several | - | WP_062420313.1 | -
Calcium / sodium antiporter (1:1) | Calcium [cytosol] + Sodium [periplasm] <=> Sodium [cytosol] + Calcium [periplasm] | several | - | - | -
Chloride transport out via proton antiport (2:1) (periplasm) | H+ [cytosol] + 2 Chloride [periplasm] => 2 Chloride [cytosol] + H+ [periplasm] | several | - | WP_062422622.1 | -
Cobalt (Co+2) transport out via proton antiport (periplasm) | Co2+ [cytosol] + H+ [periplasm] => H+ [cytosol] + Co2+ [periplasm] | several | - | WP_062422764.1 | -
Fe-enterobactin transport via ABC system (periplasm) | ATP [cytosol] + H2O [cytosol] + Fe-enterobactin [periplasm] => ADP [cytosol] + Fe-enterobactin [cytosol] + H+ [cytosol] + Phosphate [cytosol] | several | 3.6.3.34 | - | -
Fe-enterobactin reduction (Fe(III)-unloading) | FADH2 + 2 Fe-enterobactin => 2 Enterochelin + FAD + 2 Fe2+ + 2 H+ | cytosol | - | - | -
Iron (Fe+2) transport out via proton antiport (periplasm) | Fe2+ [cytosol] + H+ [periplasm] => H+ [cytosol] + Fe2+ [periplasm] | several | - | WP_062422764.1 | -
Iron (II) transport via ABC system (periplasm) | ATP [cytosol] + H2O [cytosol] + Fe2+ [periplasm] => ADP [cytosol] + Fe2+ [cytosol] + H+ [cytosol] + Phosphate [cytosol] | several | - | WP_062421993.1 | -
Iron (II) transport in via proton symport (periplasm) | Fe2+ [periplasm] + H+ [periplasm] => Fe2+ [cytosol] + H+ [cytosol] | several | - | WP_062421525.1 | -
Enterochelin transport (secretion periplasm) | Enterochelin [periplasm] + H+ [periplasm] => H+ [cytosol] + Enterochelin [extracellular space] | several | - | - | -
Magnesium (Mg+2) ABC transporter (ubtake, periplasm) | ATP [cytosol] + H2O [cytosol] + Magnesium [periplasm] => ADP [cytosol] + H+ [cytosol] + Magnesium [cytosol] + Phosphate [cytosol] | several | 3.6.3.2 | WP_062420756.1 or WP_081419954.1 | -
Manganese (Mn+2) transport out via proton antiport (periplasm) | Mn2+ [cytosol] + H+ [periplasm] => H+ [cytosol] + Mn2+ [periplasm] | several | - | WP_062422764.1 | -
Sodium proton antiporter (H:NA is 1.5) (periplasm) | 2 Sodium [cytosol] + 3 H+ [periplasm] => 3 H+ [cytosol] + 2 Sodium [periplasm] | several | - | - | -
Ammonia reversible transport (periplasm) | Ammonium [periplasm] <=> Ammonium [cytosol] | several | - | none (spontaneous) | -
Phosphate reversible transport via symport (periplasm) | H+ [periplasm] + Phosphate [periplasm] <=> H+ [cytosol] + Phosphate [cytosol] | several | - | WP_062420824.1 | -
Sulfate transport in via proton symport (periplasm to cytoplasm) | H+ [periplasm] + Sulfate [periplasm] => H+ [cytosol] + Sulfate [cytosol] | several | - | WP_062423004.1 | -
Potassium transport in via proton symport (periplasm) | H+ [periplasm] + Potassium [periplasm] => H+ [cytosol] + Potassium [cytosol] | several | - | WP_062420284.1 | -
Potassium transport out via proton antiport (periplasm) | Potassium [cytosol] + H+ [periplasm] => H+ [cytosol] + Potassium [periplasm] | several | - | WP_062422314.1 | -
Nickle (Ni+2) transport out via proton antiport (periplasm) | Nickel [cytosol] + H+ [periplasm] => H+ [cytosol] + Nickel [periplasm] | several | - | WP_062422764.1 | -
Nickel transport via ABC system (uptake, periplasm) | ATP [cytosol] + H2O [cytosol] + Nickel [periplasm] => ADP [cytosol] + H+ [cytosol] + Nickel [cytosol] + Phosphate [cytosol] | several | 3.6.3.24 | WP_081419954.1 or (WP_062420524.1 and WP_062420620.1 and WP_081419757.1) | -
Zinc (Zn+2) transport out via proton antiport (periplasm) | Zinc [cytosol] + H+ [periplasm] => H+ [cytosol] + Zinc [periplasm] | several | - | WP_062422764.1 | -
Zinc transport in via permease (no H+) | Zinc [periplasm] => Zinc [cytosol] | several | - | - | -